PCDHGB4: predicted functional interactions
Reactome functional interaction network. Organism: Homo sapiens.

PCDHGB4 has a predicted functional interaction (classifier score) with CDH26 (0.89), CDHR3 (0.89), CDHR4 (0.89), DCHS2 (0.89), PCDHGB3 (0.96), PCDHGB5 (0.97).